Cellular respiration > oxidative phosphorylation > NADH dehydrogenase complex > non-core modules > beta subcomplex > component NDUFB1
Dioscorea dumetorum, MapMan bin assignment (PLAZA 5.0)

Identifier: 2.4.1.4.2.1
Parent bin: Cellular respiration > oxidative phosphorylation > NADH dehydrogenase complex > non-core modules > beta subcomplex

Genes assigned to this bin (1):
- DDU407G0644
